Organism: Daucus carota
Source: MapMan bin assignment (PLAZA 5.0)

Subunit alpha (1):
DCAR_032469

Subunit beta (1):
DCAR_032491

Subunit gamma (1):
DCAR_004220

Subunit delta (2):
DCAR_017152, DCAR_013172

Subunit epsilon (1):
DCAR_032490

MapMan bin: Photosynthesis > photophosphorylation > ATP synthase complex > peripheral CF1 subcomplex
Identifier: 1.1.9.2
Parent bin: Photosynthesis > photophosphorylation > ATP synthase complex
Child terms with annotated genes: Photosynthesis > photophosphorylation > ATP synthase complex > peripheral CF1 subcomplex > subunit alpha (1); Photosynthesis > photophosphorylation > ATP synthase complex > peripheral CF1 subcomplex > subunit beta (1); Photosynthesis > photophosphorylation > ATP synthase complex > peripheral CF1 subcomplex > subunit gamma (1); Photosynthesis > photophosphorylation > ATP synthase complex > peripheral CF1 subcomplex > subunit delta (2); Photosynthesis > photophosphorylation > ATP synthase complex > peripheral CF1 subcomplex > subunit epsilon (1)
